Arginine and proline metabolism - Tistrella mobilis
KEGG pathway tmo00330
Organism: Tistrella mobilis (Prokaryotes > Bacteria > Alphaproteobacteria > Tistrella)
Projected from a reference pathway through KEGG orthologs, so not all of it need apply to this organism.
Class: Metabolism > Amino acid metabolism

Proline biosynthesis, glutamate => proline (module M00015, complete in this genome)
1. L-Glutamate => L-Glutamyl 5-phosphate. ATP + L-Glutamate <=> ADP + L-Glutamyl 5-phosphate (R00239, EC 2.7.2.11). Catalysed by glutamate 5-kinase: proB (TMO_2968).
2. L-Glutamyl 5-phosphate => L-Glutamate 5-semialdehyde. L-Glutamate 5-semialdehyde + Orthophosphate + NADP+ <=> L-Glutamyl 5-phosphate + NADPH + H+ (R03313, EC 1.2.1.41). Catalysed by glutamate-5-semialdehyde dehydrogenase: proA (TMO_2969).
3. L-Glutamate 5-semialdehyde <=> (S)-1-Pyrroline-5-carboxylate. L-Glutamate 5-semialdehyde <=> (S)-1-Pyrroline-5-carboxylate + H2O (R03314). Non-enzymatic.
4. (S)-1-Pyrroline-5-carboxylate <=> L-Proline. L-Proline + NADP+ <=> (S)-1-Pyrroline-5-carboxylate + NADPH + H+ (R01251, EC 1.5.1.2). Catalysed by pyrroline-5-carboxylate reductase: proC (TMO_0301).

Polyamine biosynthesis, arginine => ornithine => putrescine (module M00134, complete in this genome)
1. L-Arginine => L-Ornithine. L-Arginine + H2O <=> L-Ornithine + Urea (R00551, EC 3.5.3.1). Catalysed by arginase: TMO_a0012.
2. L-Ornithine => Putrescine. L-Ornithine <=> Putrescine + CO2 (R00670, EC 4.1.1.17). Catalysed by ornithine decarboxylase: TMO_1581, TMO_1614.

Proline degradation, proline => glutamate (module M00970, complete in this genome)
1. L-Proline => (S)-1-Pyrroline-5-carboxylate. L-Proline + Quinone <=> (S)-1-Pyrroline-5-carboxylate + Hydroquinone (R01253, EC 1.5.5.2). Catalysed by RHH-type transcriptional regulator, proline utilization regulon repressor / proline dehydrogenase / delta 1-pyrroline-5-carboxylate dehydrogenase: putA (TMO_0608).
2. (S)-1-Pyrroline-5-carboxylate <=> L-Glutamate 5-semialdehyde. L-Glutamate 5-semialdehyde <=> (S)-1-Pyrroline-5-carboxylate + H2O (R03314). Non-enzymatic.
3. L-Glutamate 5-semialdehyde => L-Glutamate. L-Glutamate 5-semialdehyde + NADP+ + H2O <=> L-Glutamate + NADPH + H+ (R13148, EC 1.2.1.88). Catalysed by RHH-type transcriptional regulator, proline utilization regulon repressor / proline dehydrogenase / delta 1-pyrroline-5-carboxylate dehydrogenase: putA.

GABA biosynthesis, prokaryotes, putrescine => GABA (module M00136, partly present)
1. Putrescine => gamma-L-Glutamylputrescine. Reaction R07414. No gene is listed for this step.
2. gamma-L-Glutamylputrescine => gamma-Glutamyl-gamma-aminobutyraldehyde. gamma-L-Glutamylputrescine + H2O + Oxygen <=> gamma-Glutamyl-gamma-aminobutyraldehyde + Ammonia + Hydrogen peroxide (R07415, EC 1.4.3.-). Catalysed by gamma-glutamylputrescine oxidase: ordL (TMO_0397).
3. gamma-Glutamyl-gamma-aminobutyraldehyde => 4-(L-gamma-Glutamylamino)butanoate. gamma-Glutamyl-gamma-aminobutyraldehyde + NAD+ + H2O <=> 4-(L-gamma-Glutamylamino)butanoate + NADH + H+ (R07417, EC 1.2.1.99). Catalysed by 4-(gamma-glutamylamino)butanal dehydrogenase: puuC (TMO_1026), puuC (TMO_b0414). Alternatively: gamma-Glutamyl-gamma-aminobutyraldehyde + NADP+ + H2O <=> 4-(L-gamma-Glutamylamino)butanoate + NADPH + H+ (R07418, EC 1.2.1.99). Catalysed by 4-(gamma-glutamylamino)butanal dehydrogenase: puuC.
4. 4-(L-gamma-Glutamylamino)butanoate => 4-Aminobutanoate. Reaction R07419. No gene is listed for this step.

Polyamine biosynthesis, arginine => agmatine => putrescine => spermidine (module M00133, partly present)
1. L-Arginine => Agmatine. Reaction R00566. No gene is listed for this step.
2. Agmatine => Putrescine. Reaction R01157. No gene is listed for this step.
3. New starting compound: S-Adenosyl-L-methionine => S-Adenosylmethioninamine. S-Adenosyl-L-methionine + H+ <=> S-Adenosylmethioninamine + CO2 (R00178, EC 4.1.1.50). Catalysed by S-adenosylmethionine decarboxylase: speH (TMO_1620).
4. S-Adenosylmethioninamine + Putrescine => Spermidine. S-Adenosylmethioninamine + Putrescine <=> 5'-Methylthioadenosine + Spermidine (R01920, EC 2.5.1.16). Catalysed by spermidine synthase: speE (TMO_1619).

Further reactions
* N4-Acetylaminobutanal => 4-Acetamidobutanoate. N4-Acetylaminobutanal + NAD+ + H2O <=> 4-Acetamidobutanoate + NADH + H+ (R05050, EC 1.2.1.3). Catalysed by aldehyde dehydrogenase (NAD+): dhaS (TMO_0605).
* (S)-1-Pyrroline-5-carboxylate <=> L-Proline. L-Proline + NAD+ <=> (S)-1-Pyrroline-5-carboxylate + NADH + H+ (R01248, EC 1.5.1.2). Catalysed by pyrroline-5-carboxylate reductase: proC.
* 4-Guanidinobutanamide => 4-Guanidinobutanoate. 4-Guanidinobutanamide + H2O <=> 4-Guanidinobutanoate + Ammonia (R03180, EC 3.5.1.4). Catalysed by amidase: TMO_0570, nylA (TMO_1787), TMO_a0347, TMO_b0047, amiD (TMO_b0176), TMO_b0262, TMO_b0385, TMO_b0404, TMO_c0445.
* Agmatine => N-Carbamoylputrescine. Agmatine + H2O <=> N-Carbamoylputrescine + Ammonia (R01416, EC 3.5.3.12). Catalysed by agmatine deiminase: TMO_1349, aguA (TMO_2567).
* N-Carbamoylputrescine => Putrescine. N-Carbamoylputrescine + H2O <=> Putrescine + CO2 + Ammonia (R01152, EC 3.5.1.53). Catalysed by N-carbamoylputrescine amidase: TMO_2565.
* 4-Aminobutyraldehyde => 4-Aminobutanoate. 4-Aminobutyraldehyde + NADP+ + H2O <=> 4-Aminobutanoate + NADPH + H+ (R01986, EC 1.2.1.3). Catalysed by aldehyde dehydrogenase (NAD+): dhaS.
* 4-Aminobutyraldehyde => 4-Aminobutanoate. 4-Aminobutyraldehyde + NAD+ + H2O <=> 4-Aminobutanoate + NADH + H+ (R02549, EC 1.2.1.19, 1.2.1.3). Catalysed by aldehyde dehydrogenase (NAD+): dhaS; aminobutyraldehyde dehydrogenase: TMO_2537, TMO_b0412.
* Creatinine <=> Creatine. Creatinine + H2O <=> Creatine (R01884, EC 3.5.2.10). Catalysed by creatinine amidohydrolase: TMO_2031.
* Creatinine => N-Methylhydantoin. Creatinine + H2O <=> N-Methylhydantoin + Ammonia (R02922, EC 3.5.4.21). Catalysed by cytosine/creatinine deaminase: codA (TMO_0672).
* N-Methylhydantoin <=> N-Carbamoylsarcosine. ATP + N-Methylhydantoin + 2 H2O <=> ADP + Orthophosphate + N-Carbamoylsarcosine (R03187, EC 3.5.2.14). Catalysed by N-methylhydantoinase A: hyuA (TMO_b0551), TMO_c0352; N-methylhydantoinase B: TMO_b0552, TMO_c0353.
* L-Glutamate 5-semialdehyde => L-Glutamate. L-Glutamate 5-semialdehyde + NAD+ + H2O <=> L-Glutamate + NADH + H+ (R00245, EC 1.2.1.88). Catalysed by RHH-type transcriptional regulator, proline utilization regulon repressor / proline dehydrogenase / delta 1-pyrroline-5-carboxylate dehydrogenase: putA.
* (S)-1-Pyrroline-5-carboxylate => L-Glutamate. (S)-1-Pyrroline-5-carboxylate + NAD+ + 2 H2O <=> L-Glutamate + NADH + H+ (R00707, EC 1.2.1.88). Catalysed by RHH-type transcriptional regulator, proline utilization regulon repressor / proline dehydrogenase / delta 1-pyrroline-5-carboxylate dehydrogenase: putA.
* L-1-Pyrroline-3-hydroxy-5-carboxylate => Hydroxyproline. Hydroxyproline + NAD+ <=> L-1-Pyrroline-3-hydroxy-5-carboxylate + NADH + H+ (R03291, EC 1.5.1.2). Catalysed by pyrroline-5-carboxylate reductase: proC.
* L-1-Pyrroline-3-hydroxy-5-carboxylate => Hydroxyproline. Hydroxyproline + NADP+ <=> L-1-Pyrroline-3-hydroxy-5-carboxylate + NADPH + H+ (R03293, EC 1.5.1.2). Catalysed by pyrroline-5-carboxylate reductase: proC.
* L-4-Hydroxyglutamate semialdehyde => L-erythro-4-Hydroxyglutamate. L-erythro-4-Hydroxyglutamate + NADH + H+ <=> L-4-Hydroxyglutamate semialdehyde + NAD+ + H2O (R05051, EC 1.2.1.88). Catalysed by RHH-type transcriptional regulator, proline utilization regulon repressor / proline dehydrogenase / delta 1-pyrroline-5-carboxylate dehydrogenase: putA.
* L-erythro-4-Hydroxyglutamate => (4R)-4-Hydroxy-2-oxoglutarate. L-erythro-4-Hydroxyglutamate + 2-Oxoglutarate <=> (4R)-4-Hydroxy-2-oxoglutarate + L-Glutamate (R05052, EC 2.6.1.1). Catalysed by aspartate aminotransferase: aatB (TMO_b0312), aspC (TMO_b0349), aatA (TMO_c0124).
* L-1-Pyrroline-3-hydroxy-5-carboxylate => L-erythro-4-Hydroxyglutamate. L-1-Pyrroline-3-hydroxy-5-carboxylate + NAD+ + 2 H2O <=> L-erythro-4-Hydroxyglutamate + NADH + H+ (R04444, EC 1.2.1.88). Catalysed by RHH-type transcriptional regulator, proline utilization regulon repressor / proline dehydrogenase / delta 1-pyrroline-5-carboxylate dehydrogenase: putA.
* L-1-Pyrroline-3-hydroxy-5-carboxylate => L-erythro-4-Hydroxyglutamate. L-1-Pyrroline-3-hydroxy-5-carboxylate + NADP+ + 2 H2O <=> L-erythro-4-Hydroxyglutamate + NADPH + H+ (R04445, EC 1.2.1.88). Catalysed by RHH-type transcriptional regulator, proline utilization regulon repressor / proline dehydrogenase / delta 1-pyrroline-5-carboxylate dehydrogenase: putA.
* L-Ornithine <=> L-Proline. L-Ornithine <=> L-Proline + Ammonia (R00671, EC 4.3.1.12). Catalysed by ornithine cyclodeaminase: TMO_a0011.
* Peptide => L-Proline. Peptide + H2O <=> L-Proline + Peptide (R00135, EC 3.4.11.5). Catalysed by proline iminopeptidase: TMO_3049.

Modules complete in this genome
* Polyamine biosynthesis, arginine => ornithine => putrescine (M00134)
* Proline biosynthesis, glutamate => proline (M00015)
* Proline degradation, proline => glutamate (M00970)
